A KEGG organism pathway
Organism: Gemmatimonas phototrophica (Prokaryotes > Bacteria > Gemmatimonadota > Gemmatimonas)
Genes are placed on KEGG's reference pathway by orthology. The organism may not use every step.
Only part of this genome's gene assignments is listed here.

[Reaction sequence 1]
1) UDP-glucose => UDP-glucuronate. UDP-glucose + H2O + 2 NAD+ <=> UDP-glucuronate + 2 NADH + 2 H+ (R00286, EC 1.1.1.22). Catalysed by UDPglucose 6-dehydrogenase: GEMMAAP_03425.
2) UDP-glucuronate <=> UDP-D-galacturonate (R01385, EC 5.1.3.6). Catalysed by UDP-glucuronate 4-epimerase: GEMMAAP_14005.

[Reaction sequence 2 (genes listed for only part of it)]
1) alpha-D-Glucose => alpha-D-Glucose 6-phosphate. ATP + alpha-D-Glucose <=> ADP + alpha-D-Glucose 6-phosphate (R01786, EC 2.7.1.2). Catalysed by glucokinase: GEMMAAP_11250.
2) alpha-D-Glucose 6-phosphate <=> D-Glucose 1-phosphate. D-Glucose 1-phosphate <=> alpha-D-Glucose 6-phosphate (R00959, EC 5.4.2.2). Catalysed by phosphoglucomutase: GEMMAAP_15240; phosphomannomutase / phosphoglucomutase: GEMMAAP_08935.
3) D-Glucose 1-phosphate <=> UDP-glucose. Reaction R00289.

[Reaction sequence 3 (genes listed for only part of it)]
1) D-Mannose => D-Mannose 6-phosphate. Reaction R01326.
2) D-Mannose 6-phosphate <=> D-Mannose 1-phosphate (R01818, EC 5.4.2.8). Catalysed by phosphomannomutase: GEMMAAP_12250; phosphomannomutase / phosphoglucomutase: GEMMAAP_08935.
3) D-Mannose 1-phosphate <=> GDP-mannose. GTP + D-Mannose 1-phosphate <=> Diphosphate + GDP-mannose (R00885, EC 2.7.7.13). Catalysed by mannose-1-phosphate guanylyltransferase: GEMMAAP_08365.

[Further reactions]
- UDP-N-acetyl-alpha-D-glucosamine => UDP-N-acetyl-3-(1-carboxyvinyl)-D-glucosamine. Phosphoenolpyruvate + UDP-N-acetyl-alpha-D-glucosamine <=> UDP-N-acetyl-3-(1-carboxyvinyl)-D-glucosamine + Orthophosphate (R00660, EC 2.5.1.7). Catalysed by UDP-N-acetylglucosamine 1-carboxyvinyltransferase: GEMMAAP_08425.
- alpha-D-Galactose => alpha-D-Galactose 1-phosphate. ATP + alpha-D-Galactose <=> ADP + alpha-D-Galactose 1-phosphate (R01092, EC 2.7.1.6). Catalysed by galactokinase: GEMMAAP_12565.
- UDP-glucose <=> UDP-alpha-D-galactose (R00291, EC 5.1.3.2). Catalysed by UDP-glucose 4-epimerase: GEMMAAP_02410, GEMMAAP_10110.
- UDP-N-acetyl-alpha-D-glucosamine <=> UDP-N-acetyl-D-mannosamine (R00420, EC 5.1.3.14). Catalysed by UDP-N-acetylglucosamine 2-epimerase (non-hydrolysing): GEMMAAP_03620, GEMMAAP_05045.
- Chitobiose => N-Acetyl-D-glucosamine. Chitobiose + H2O <=> 2 N-Acetyl-D-glucosamine (R00022, EC 3.2.1.52). Catalysed by hexosaminidase: GEMMAAP_17985.
- N-Acetylmuramic acid 6-phosphate <=> N-Acetyl-D-glucosamine 6-phosphate. (R)-Lactate + N-Acetyl-D-glucosamine 6-phosphate <=> N-Acetylmuramic acid 6-phosphate + H2O (R08555, EC 4.2.1.126). Catalysed by N-acetylmuramic acid 6-phosphate etherase: murQ (GEMMAAP_05440).
- alpha-D-Glucose 6-phosphate <=> beta-D-Fructose 6-phosphate (R02740, EC 5.3.1.9). Catalysed by glucose-6-phosphate isomerase: pgi (GEMMAAP_00480).
- alpha-D-Glucose 6-phosphate <=> D-Fructose 6-phosphate (R13199, EC 5.3.1.9). Catalysed by glucose-6-phosphate isomerase: pgi.
- D-Glucose 1-phosphate <=> ADP-glucose. ATP + D-Glucose 1-phosphate <=> Diphosphate + ADP-glucose (R00948, EC 2.7.7.27). Catalysed by glucose-1-phosphate adenylyltransferase: GEMMAAP_16465.
- D-Glucose 1-phosphate => dTDP-glucose. dTTP + D-Glucose 1-phosphate <=> Diphosphate + dTDP-glucose (R02328, EC 2.7.7.24). Catalysed by glucose-1-phosphate thymidylyltransferase: GEMMAAP_12570, GEMMAAP_12580.
- D-Fructose => D-Fructose 6-phosphate. ATP + D-Fructose <=> ADP + D-Fructose 6-phosphate (R00760, EC 2.7.1.4). Catalysed by fructokinase: GEMMAAP_06955.
- D-Glucose => alpha-D-Glucose 6-phosphate. Protein N(pi)-phospho-L-histidine + D-Glucose <=> Protein histidine + alpha-D-Glucose 6-phosphate (R02738, EC 2.7.1.199). Catalysed by glucose PTS system EIICB or EIICBA component: GEMMAAP_01920.
- N-Acetyl-D-galactosamine => N-Acetyl-D-galactosamine 6-phosphate. N-Acetyl-D-galactosamine + Protein N(pi)-phospho-L-histidine <=> N-Acetyl-D-galactosamine 6-phosphate + Protein histidine (R08366, EC 2.7.1.-). Catalysed by N-acetylgalactosamine PTS system EIIA component: GEMMAAP_07980.
- D-Galactosamine => D-Galactosamine 6-phosphate. D-Galactosamine + Protein N(pi)-phospho-L-histidine <=> D-Galactosamine 6-phosphate + Protein histidine (R08367, EC 2.7.1.-). Catalysed by N-acetylgalactosamine PTS system EIIA component: GEMMAAP_07980.

Name of this pathway: Amino sugar and nucleotide sugar metabolism - Gemmatimonas phototrophica
KEGG pathway gph00520
Class: Metabolism > Glycan biosynthesis and metabolism

[Modules complete in this genome]
- UDP-GlcA/GalA biosynthesis, UDP-Glc => UDP-GlcA => UDP-GalA (M00999)
